RNA biosynthesis > organelle machinery > RNA polymerase activities > plastid-encoded RNA polymerase (PEP) complex > essential co-factor components > component PAP5/TAC12
Actinidia chinensis, MapMan bin assignment (PLAZA 5.0)

Identifier: 15.6.1.2.2.5
Parent bin: RNA biosynthesis > organelle machinery > RNA polymerase activities > plastid-encoded RNA polymerase (PEP) complex > essential co-factor components

Genes assigned to this bin (2):
- Actinidia13438
- Actinidia33673
